# TRIUR3_34165 targets

Organism: Triticum urartu
Source: PlantRegMap
Method: promoter scan with the factor's binding motif, no further support

Genes with the motif in their promoter (534):
TRIUR3_15180, TRIUR3_32855, TRIUR3_06888, TRIUR3_34737, TRIUR3_06899, TRIUR3_17760, TRIUR3_20498, TRIUR3_18997, TRIUR3_09665, TRIUR3_23529, TRIUR3_15198, TRIUR3_32721, TRIUR3_18799, TRIUR3_00182, TRIUR3_33610, TRIUR3_26153, TRIUR3_10449, TRIUR3_19011, TRIUR3_07487, EPlTURG00000001087, TRIUR3_12568, TRIUR3_06877, TRIUR3_10454, TRIUR3_02712, EPlTURG00000001316,
TRIUR3_11743, TRIUR3_08446, TRIUR3_32128, TRIUR3_28301, TRIUR3_07083, TRIUR3_28878, TRIUR3_14957, TRIUR3_31159, TRIUR3_17288, TRIUR3_21331, TRIUR3_24231, TRIUR3_13187, TRIUR3_11490, TRIUR3_18844, TRIUR3_04789, TRIUR3_09749, EPlTURG00000001912, TRIUR3_02397, TRIUR3_03747, TRIUR3_32628, TRIUR3_22341, TRIUR3_22599, TRIUR3_25116, TRIUR3_06964, TRIUR3_19674,
TRIUR3_11267, TRIUR3_25313, TRIUR3_17372, TRIUR3_06757, TRIUR3_22103, TRIUR3_27773, TRIUR3_15376, TRIUR3_06725, TRIUR3_05304, TRIUR3_17076, EPlTURG00000001772, TRIUR3_35181, TRIUR3_33029, TRIUR3_26268, TRIUR3_04207, TRIUR3_04664, TRIUR3_26802, TRIUR3_21881, TRIUR3_22188, TRIUR3_28779, TRIUR3_18420, TRIUR3_06552, TRIUR3_01023, TRIUR3_33230, TRIUR3_08040,
TRIUR3_06378, TRIUR3_11862, TRIUR3_24332, TRIUR3_00518, TRIUR3_09591, TRIUR3_23422, TRIUR3_09932, TRIUR3_31355, EPlTURG00000002524, TRIUR3_24733, TRIUR3_35297, TRIUR3_26274, TRIUR3_12796, EPlTURG00000000033, TRIUR3_17432, TRIUR3_19625, TRIUR3_02318, TRIUR3_10859, TRIUR3_02744, TRIUR3_30606, TRIUR3_11861, TRIUR3_27281, TRIUR3_08047, TRIUR3_32876, TRIUR3_09949,
TRIUR3_05062, TRIUR3_13567, TRIUR3_32653, TRIUR3_08649, TRIUR3_33912, TRIUR3_28036, TRIUR3_01584, TRIUR3_26404, TRIUR3_13447, TRIUR3_18321, TRIUR3_34412, TRIUR3_25110, TRIUR3_16917, TRIUR3_33104, TRIUR3_25428, TRIUR3_13090, TRIUR3_08753, TRIUR3_16710, TRIUR3_30743, TRIUR3_29811, TRIUR3_19210, TRIUR3_24629, TRIUR3_01760, TRIUR3_06206, TRIUR3_03859,
TRIUR3_02150, TRIUR3_07191, TRIUR3_22462, TRIUR3_33428, TRIUR3_32241, TRIUR3_31010, EPlTURG00000001351, EPlTURG00000001562, TRIUR3_02363, TRIUR3_02459, TRIUR3_05750, TRIUR3_25524, TRIUR3_16307, TRIUR3_26390, TRIUR3_23449, TRIUR3_13551, EPlTURG00000002135, TRIUR3_34801, TRIUR3_08959, TRIUR3_04878, TRIUR3_23891, TRIUR3_20879, TRIUR3_24746, EPlTURG00000000949, TRIUR3_16995,
TRIUR3_18447, TRIUR3_03072, TRIUR3_24957, TRIUR3_04192, TRIUR3_31197, TRIUR3_05533, TRIUR3_35361, TRIUR3_10427, TRIUR3_01025, TRIUR3_30269, TRIUR3_29989, TRIUR3_27216, TRIUR3_02493, TRIUR3_22615, TRIUR3_12255, EPlTURG00000000671, EPlTURG00000001204, TRIUR3_12005, TRIUR3_25477, TRIUR3_21284, TRIUR3_07910, TRIUR3_32947, TRIUR3_01192, EPlTURG00000001245, TRIUR3_28018,
TRIUR3_17166, EPlTURG00000001780, TRIUR3_20333, TRIUR3_32740, TRIUR3_20634, TRIUR3_21826, TRIUR3_27818, TRIUR3_34493, TRIUR3_05150, TRIUR3_16402, EPlTURG00000000250, TRIUR3_23604, TRIUR3_00881, TRIUR3_31618, TRIUR3_29830, EPlTURG00000000696, TRIUR3_18446, TRIUR3_00274, TRIUR3_03276, TRIUR3_31273, TRIUR3_07716, TRIUR3_29026, TRIUR3_10839, TRIUR3_23283, TRIUR3_27518,
TRIUR3_10800, TRIUR3_33097, TRIUR3_33352, TRIUR3_12455, EPlTURG00000000311, TRIUR3_33007, TRIUR3_26275, TRIUR3_30792, TRIUR3_19834, TRIUR3_22782, TRIUR3_04645, TRIUR3_10047, TRIUR3_13321, TRIUR3_29765, TRIUR3_06379, TRIUR3_29084, TRIUR3_11695, TRIUR3_09860, TRIUR3_19386, TRIUR3_00699, TRIUR3_34378, TRIUR3_32461, TRIUR3_21969, TRIUR3_23154, TRIUR3_29011,
TRIUR3_23413, TRIUR3_21272, TRIUR3_31953, TRIUR3_29656, TRIUR3_19116, EPlTURG00000001332, TRIUR3_21855, TRIUR3_17071, TRIUR3_31323, TRIUR3_24008, TRIUR3_29913, TRIUR3_15811, TRIUR3_10664, TRIUR3_15107, EPlTURG00000000349, TRIUR3_14969, TRIUR3_29846, TRIUR3_11275, TRIUR3_35259, TRIUR3_09856, TRIUR3_00300, TRIUR3_23935, TRIUR3_10739, EPlTURG00000001739, TRIUR3_03737,
TRIUR3_21537, EPlTURG00000000773, TRIUR3_33605, TRIUR3_18334, TRIUR3_28678, TRIUR3_10459, EPlTURG00000000627, TRIUR3_03674, TRIUR3_28606, TRIUR3_27612, TRIUR3_01251, TRIUR3_25407, TRIUR3_33237, TRIUR3_09400, TRIUR3_13705, TRIUR3_20996, TRIUR3_00934, EPlTURG00000001622, TRIUR3_22315, TRIUR3_02726, TRIUR3_26875, TRIUR3_35118, TRIUR3_14959, TRIUR3_11013, TRIUR3_04477,
TRIUR3_33260, TRIUR3_09705, TRIUR3_21514, TRIUR3_25849, TRIUR3_10598, TRIUR3_28550, TRIUR3_17269, TRIUR3_07094, TRIUR3_23290, TRIUR3_18611, TRIUR3_07872, TRIUR3_01106, TRIUR3_34951, TRIUR3_26481, TRIUR3_19394, TRIUR3_09792, TRIUR3_24949, TRIUR3_12336, TRIUR3_31157, TRIUR3_29966, TRIUR3_12567, TRIUR3_33780, TRIUR3_07742, TRIUR3_04713, TRIUR3_18330,
TRIUR3_28737, EPlTURG00000001056, TRIUR3_09033, EPlTURG00000001840, TRIUR3_16859, TRIUR3_29062, TRIUR3_21128, TRIUR3_15011, TRIUR3_09513, TRIUR3_24129, TRIUR3_14484, TRIUR3_07696, TRIUR3_23616, TRIUR3_21717, TRIUR3_07064, TRIUR3_11967, TRIUR3_18148, TRIUR3_01855, TRIUR3_04447, TRIUR3_10925, TRIUR3_09395, TRIUR3_18538, TRIUR3_23072, TRIUR3_28442, TRIUR3_17935,
TRIUR3_34419, TRIUR3_14828, TRIUR3_25412, TRIUR3_18848, TRIUR3_32315, TRIUR3_23756, TRIUR3_30030, TRIUR3_13297, TRIUR3_05466, TRIUR3_15615, TRIUR3_21090, TRIUR3_24437, TRIUR3_31043, TRIUR3_10168, TRIUR3_13490, TRIUR3_10121, TRIUR3_09802, TRIUR3_10302, EPlTURG00000000285, TRIUR3_27959, TRIUR3_08897, TRIUR3_21223, TRIUR3_26036, TRIUR3_27656, TRIUR3_05610,
TRIUR3_16939, TRIUR3_32814, TRIUR3_08968, TRIUR3_25685, TRIUR3_30436, TRIUR3_05469, TRIUR3_11719, TRIUR3_00033, TRIUR3_11578, TRIUR3_24020, TRIUR3_17462, TRIUR3_02842, TRIUR3_24476, TRIUR3_09008, TRIUR3_07257, TRIUR3_06828, TRIUR3_25327, TRIUR3_07474, TRIUR3_20346, EPlTURG00000001748, TRIUR3_24225, TRIUR3_16301, TRIUR3_15783, TRIUR3_22198, TRIUR3_11032,
TRIUR3_26084, TRIUR3_12309, TRIUR3_11017, TRIUR3_12355, TRIUR3_14731, TRIUR3_02860, TRIUR3_24248, TRIUR3_18162, TRIUR3_10830, TRIUR3_01089, TRIUR3_27563, TRIUR3_22164, TRIUR3_16490, TRIUR3_13578, TRIUR3_12590, TRIUR3_20268, TRIUR3_19179, TRIUR3_05974, TRIUR3_09688, TRIUR3_21897, TRIUR3_18857, TRIUR3_02611, TRIUR3_28204, TRIUR3_09221, TRIUR3_03413,
TRIUR3_32718, TRIUR3_17405, TRIUR3_31477, TRIUR3_16545, TRIUR3_19813, TRIUR3_19178, TRIUR3_33725, TRIUR3_18781, TRIUR3_03602, TRIUR3_16320, TRIUR3_02636, TRIUR3_27710, TRIUR3_15991, TRIUR3_20326, TRIUR3_01010, TRIUR3_06908, TRIUR3_22046, TRIUR3_09742, TRIUR3_10405, TRIUR3_29431, TRIUR3_30424, TRIUR3_32854, TRIUR3_19276, TRIUR3_22738, TRIUR3_12361,
TRIUR3_19560, TRIUR3_13632, TRIUR3_33667, TRIUR3_06935, TRIUR3_04864, TRIUR3_02557, TRIUR3_09360, TRIUR3_28506, TRIUR3_12072, TRIUR3_29195, TRIUR3_00267, TRIUR3_33243, TRIUR3_03814, TRIUR3_07869, TRIUR3_15840, TRIUR3_11456, TRIUR3_15870, TRIUR3_18768, TRIUR3_06369, TRIUR3_06897, TRIUR3_02855, TRIUR3_22677, TRIUR3_16152, TRIUR3_25931, TRIUR3_26341,
TRIUR3_23461, TRIUR3_23105, TRIUR3_12938, TRIUR3_25010, TRIUR3_23434, TRIUR3_30201, TRIUR3_16372, TRIUR3_09529, TRIUR3_13109, TRIUR3_24927, TRIUR3_35119, TRIUR3_21571, TRIUR3_09376, TRIUR3_17074, TRIUR3_28956, TRIUR3_05135, TRIUR3_08815, TRIUR3_28798, TRIUR3_16515, EPlTURG00000001212, TRIUR3_11150, TRIUR3_34557, TRIUR3_08441, TRIUR3_24327, TRIUR3_24793,
EPlTURG00000000053, TRIUR3_18891, TRIUR3_11231, TRIUR3_08170, TRIUR3_09456, TRIUR3_17097, TRIUR3_21825, TRIUR3_10665, TRIUR3_21375, TRIUR3_23626, TRIUR3_28946, TRIUR3_28592, TRIUR3_35227, TRIUR3_17874, TRIUR3_20676, TRIUR3_06706, TRIUR3_34870, EPlTURG00000000714, TRIUR3_04689, TRIUR3_22728, TRIUR3_06701, TRIUR3_28428, TRIUR3_11968, TRIUR3_21690, TRIUR3_12428,
TRIUR3_06927, TRIUR3_05741, TRIUR3_01576, TRIUR3_11438, EPlTURG00000002365, TRIUR3_21758, TRIUR3_14844, TRIUR3_17018, TRIUR3_19479, TRIUR3_35006, TRIUR3_24514, TRIUR3_05492, TRIUR3_23823, TRIUR3_18161, TRIUR3_09499, TRIUR3_23821, TRIUR3_10257, TRIUR3_25011, TRIUR3_29313, TRIUR3_16987, TRIUR3_08742, TRIUR3_13491, TRIUR3_21147, TRIUR3_18465, TRIUR3_13509,
TRIUR3_22829, TRIUR3_20190, TRIUR3_22800, TRIUR3_13914, TRIUR3_34679, TRIUR3_19865, EPlTURG00000001792, TRIUR3_02316, TRIUR3_08972
